A KEGG organism pathway
Organism: Bombyx mori (domestic silkworm) (Eukaryotes > Animals > Insects > Lepidoptera)
Projected from a reference pathway through KEGG orthologs, so not all of it need apply to this organism.

## Reaction sequence 1
Step 1: [Protein]-L-serine => (Xyl)1 (Ser)1. UDP-D-xylose + [Protein]-L-serine <=> UDP + G00154 (R05925, EC 2.4.2.26). Catalysed by protein xylosyltransferase: oxt (101739145).
Step 2: (Xyl)1 (Ser)1 => (Gal)1 (Xyl)1 (Ser)1. UDP-D-galactose + G00154 <=> UDP + G00155 (R05926, EC 2.4.1.133). Catalysed by xylosylprotein 4-beta-galactosyltransferase: 101735627, beta4GalT7 (101735491).
Step 3: (Gal)1 (Xyl)1 (Ser)1 => (Gal)2 (Xyl)1 (Ser)1. UDP-D-galactose + G00155 <=> UDP + G00156 (R05927, EC 2.4.1.134). Catalysed by galactosylxylosylprotein 3-beta-galactosyltransferase: beta3GalTII (101740645).
Step 4: (Gal)2 (Xyl)1 (Ser)1 => (Gal)2 (GlcA)1 (Xyl)1 (Ser)1. UDP-D-glucuronate + G00156 <=> UDP + G00157 (R05928, EC 2.4.1.135). Catalysed by galactosylgalactosylxylosylprotein 3-beta-glucuronosyltransferase 3: GlcAT-I (101743406).

## Reaction sequence 2 (genes listed for only part of it)
Step 1: (Gal)2 (GlcA)1 (Xyl)1 (Ser)1 => (Gal)2 (GalNAc)1 (GlcA)1 (Xyl)1 (Ser)1. Reaction R05929. No gene is listed for this step.
Step 2: (Gal)2 (GalNAc)1 (GlcA)1 (Xyl)1 (Ser)1 => (Gal)2 (GalNAc)1 (GlcA)2 (Xyl)1 (Ser)1. UDP-D-glucuronate + G00158 <=> UDP + G00159 (R05931, EC 2.4.1.226). Catalysed by chondroitin polymerizing factor: Chpf (101741187); chondroitin sulfate synthase: Chsy (101736840).
Step 3: (Gal)2 (GalNAc)1 (GlcA)2 (Xyl)1 (Ser)1 => (Gal)2 (GalNAc)2 (GlcA)2 (Xyl)1 (Ser)1. UDP-N-acetyl-D-galactosamine + G00159 <=> UDP + G00160 (R05932, EC 2.4.1.175). Catalysed by chondroitin polymerizing factor: Chpf; chondroitin sulfate synthase: Chsy.

## Other genes on the map
  101736901: carbohydrate sulfotransferase 11 [K01017; EC 2.8.2.5]

Name of this pathway: Glycosaminoglycan biosynthesis - chondroitin sulfate / dermatan sulfate - Bombyx mori (domestic silkworm)
KEGG pathway bmor00532
Class: Metabolism > Glycan biosynthesis and metabolism

## Modules complete in this genome
  Glycosaminoglycan biosynthesis, linkage tetrasaccharide (M00057)
